Organism: Beta vulgaris subsp. vulgaris
Source: MapMan bin assignment (MapMan store resource 534)

Genes assigned to this bin (17):
bv1_012710_odym, bv1_020510_fsru, bv2_026530_jsxe, bv2_031850_uizj, bv3_057530_gquh, bv3_057550_pmek, bv3_063060_njny, bv3_066290_kfre, bv5_100930_ycpu, bv5_107410_sdzr, bv5_109390_wygq, bv5_111760_ejfj, bv5_123830_prqh, bv6_143790_myro, bv7_173750_orec, bv8_194750_ycui, bv9_219680_utem

MapMan bin: Protein homeostasis > proteolysis > serine-type peptidase activities > S54-class protease (RBL))
Identifier: 19.4.2.6
Parent bin: Protein homeostasis > proteolysis > serine-type peptidase activities
